Na+-translocating NADH dehydrogenase in Tuwongella immobilis

Genome GCF_901538355.1 (Planctomycetota); 1 of 7 orthologous groups present.

- NqrF, Na+-transporting NADH:ubiquinone oxidoreductase, subunit NqrF (COG2871; EC 7.2.1.1): GMBLW1_RS18330 (WP_162659369.1, 111 aa)
  a ubiquinone + n Na(+)(in) + NADH + H(+) = a ubiquinol + n Na(+)(out) + NAD(+)
Not found in this genome: NqrA (COG1726), NqrB (COG1805), NqrC (COG2869), NqrD (COG1347), NqrE (COG2209), NqrM (COG2991)
